TRNA-queuosine biosynthesis in Chryseobacterium taklimakanense

Class: tRNA modification. Proteins placed by automatic annotation (unreviewed entries).

Member: tRNA-guanosine(34) preQ1 transglycosylase (EC 2.4.2.29). Genes: tgt (SAMEA4412677_01716, A0A239XMC4)
  7-aminomethyl-7-carbaguanine + guanosine(34) in tRNA = 7-aminomethyl-7-carbaguanosine(34) in tRNA + guanine [RHEA:24104]
Member: S-adenosylmethionine:tRNA ribosyltransferase-isomerase (EC 2.4.99.17). Genes: queA (SAMEA4412677_00202, A0A239WH57)
  7-aminomethyl-7-carbaguanosine(34) in tRNA + S-adenosyl-L-methionine = epoxyqueuosine(34) in tRNA + adenine + L-methionine + 2 H(+) [RHEA:32155]
Member: epoxyqueuosine reductase (EC 1.17.99.6). Genes: queG (SAMEA4412677_02474, A0A239XUY0)
  epoxyqueuosine(34) in tRNA + AH2 = queuosine(34) in tRNA + A + H2O [RHEA:32159]
